Organism: Carica papaya
Source: MapMan bin assignment (PLAZA 5.0)

Component (1):
Cpa.g.sc1617.1

Component (2):
Cpa.g.sc16.1, Cpa.g.sc79.45

MapMan bin: RNA biosynthesis > RNA polymerase II-dependent transcription > transcription elongation > SPT6-IWS1 transcription elongation complex
Identifier: 15.3.5.4
Parent bin: RNA biosynthesis > RNA polymerase II-dependent transcription > transcription elongation
Child terms with annotated genes: RNA biosynthesis > RNA polymerase II-dependent transcription > transcription elongation > SPT6-IWS1 transcription elongation complex > component SPT6 (1); RNA biosynthesis > RNA polymerase II-dependent transcription > transcription elongation > SPT6-IWS1 transcription elongation complex > component IWS1 (2)
